Pathway: Various types of N-glycan biosynthesis - Drosophila grimshawi
KEGG pathway dgr00513
Organism: Drosophila grimshawi (Eukaryotes > Animals > Insects > Diptera)
Derived from the reference map by orthology, which does not show that the pathway is active here.
Class: Metabolism > Glycan biosynthesis and metabolism

Reactions:
(Glc)3 (GlcNAc)2 (Man)9 (PP-Dol)1 + Protein asparagine => Dolichyl diphosphate + (Glc)3 (GlcNAc)2 (Man)9 (Asn)1. Protein asparagine + G00008 <=> Dolichyl diphosphate + G00009 (R05976, EC 2.4.99.18). Catalysed by dolichyl-diphosphooligosaccharide---protein glycosyltransferase subunit 4: 6561205; dolichyl-diphosphooligosaccharide---protein glycosyltransferase: Stt3B (6563781), Stt3A (6564779); dolichyl-diphosphooligosaccharide---protein glycosyltransferase subunit 1 (ribophorin I): 6567045; dolichyl-diphosphooligosaccharide---protein glycosyltransferase subunit 2 (ribophorin II): OstDelta (6560815); dolichyl-diphosphooligosaccharide---protein glycosyltransferase subunit DAD1/OST2: Dad1 (6562143); dolichyl-diphosphooligosaccharide---protein glycosyltransferase subunit DDOST/WBP1: Ost48 (6565491); dolichyl-diphosphooligosaccharide---protein glycosyltransferase subunit MAGT1/TUSC3: Ostgamma (6562747); oligosaccharyltransferase complex subunit OSTC: 6562685; transmembrane protein 258: kud (6558900).
(GlcNAc)2 (Man)9 (Asn)1 => (GlcNAc)2 (Man)8 (Asn)1. H2O + G00011 <=> D-Mannose + G10694 (R06722, EC 3.2.1.209). Catalysed by endoplasmic reticulum Man9GlcNAc2 1,2-alpha-mannosidase: alpha-Man-Ib (6564284).
(GlcNAc)2 (Man)8 (Asn)1 => (GlcNAc)2 (Man)5 (Asn)1. G10694 + 3 H2O <=> G00012 + 3 D-Mannose (R12479, EC 3.2.1.113). Catalysed by mannosyl-oligosaccharide alpha-1,2-mannosidase: alpha-Man-Ia (6569462).
(GlcNAc)2 (Man)5 (Asn)1 => (GlcNAc)3 (Man)5 (Asn)1. UDP-N-acetyl-D-glucosamine + G00012 <=> UDP + G00013 (R05983, EC 2.4.1.101). Catalysed by alpha-1,3-mannosyl-glycoprotein beta-1,2-N-acetylglucosaminyltransferase: 6559332.
(GlcNAc)3 (Man)5 (Asn)1 => (GlcNAc)3 (Man)3 (Asn)1. G00013 + 2 H2O <=> G00014 + 2 alpha-D-Mannose (R05984, EC 3.2.1.114). Catalysed by alpha-mannosidase II: alpha-Man-IIa (6563084).
(GlcNAc)3 (Man)3 (Asn)1 => (GlcNAc)4 (Man)3 (Asn)1. UDP-N-acetyl-D-glucosamine + G00014 <=> UDP + G00015 (R05985, EC 2.4.1.143). Catalysed by alpha-1,6-mannosyl-glycoprotein beta-1,2-N-acetylglucosaminyltransferase: 6567063, Mgat2 (6567492).
(GlcNAc)4 (Man)3 (Asn)1 => Core fucose. GDP-L-fucose + G00015 <=> GDP + Core fucose (R05988, EC 2.4.1.68). Catalysed by glycoprotein 6-alpha-L-fucosyltransferase: FucT6 (6566252).
(GlcNAc)4 (Man)3 (Xyl)1 (Asn)1 => (GlcNAc)4 (LFuc)1 (Man)3 (Xyl)1 (Asn)1. GDP-L-fucose + G00179 <=> GDP + G13056 (R09318, EC 2.4.1.214). Catalysed by glycoprotein 3-alpha-L-fucosyltransferase: FucTA (6557543).
(GlcNAc)3 (Man)3 (Asn)1 => (GlcNAc)3 (LFuc)1 (Man)3 (Asn)1. GDP-L-fucose + G00014 <=> GDP + G10770 (R09319, EC 2.4.1.68). Catalysed by glycoprotein 6-alpha-L-fucosyltransferase: FucT6.
(Gal)1 (GlcNAc)3 (LFuc)1 (Man)3 (Asn)1 => (Gal)1 (GlcNAc)2 (LFuc)1 (Man)3 (Asn)1. G13057 + H2O <=> N-Acetyl-D-glucosamine + G13058 (R09323, EC 3.2.1.52). Catalysed by hexosaminidase: 6568255.
(Gal)1 (GlcNAc)2 (LFuc)1 (Man)3 (Asn)1 => (Gal)1 (GlcNAc)2 (LFuc)2 (Man)3 (Asn)1. GDP-L-fucose + G13058 <=> GDP + G13059 (R09324, EC 2.4.1.-). Catalysed by alpha-1,3-fucosyltransferase: 6565206.
(GlcNAc)3 (LFuc)1 (Man)3 (Asn)1 => (GlcNAc)3 (LFuc)2 (Man)3. GDP-L-fucose + G10770 <=> GDP + G05477 (R11318, EC 2.4.1.214). Catalysed by glycoprotein 3-alpha-L-fucosyltransferase: FucTA.
(GlcNAc)3 (LFuc)2 (Man)3 => (GlcNAc)2 (LFuc)2 (Man)3 (Asn)1. G05477 + H2O <=> G10920 + N-Acetyl-D-glucosamine (R11317, EC 3.2.1.52). Catalysed by beta-hexosaminidase Fdl: 6559494.
UDP-N-acetyl-D-glucosamine + N-Acetyl-D-glucosaminyldiphosphodolichol <=> UDP + N,N'-Chitobiosyldiphosphodolichol (R05970, EC 2.4.1.141). Catalysed by beta-1,4-N-acetylglucosaminyltransferase: Alg13 (6568573); beta-1,4-N-acetylglucosaminyltransferase: Alg14 (6565262).
GDP-D-mannose + N,N'-Chitobiosyldiphosphodolichol <=> GDP + G00003 (R05972, EC 2.4.1.142). Catalysed by beta-1,4-mannosyltransferase: Alg1 (6568205).
GDP-D-mannose + G00003 <=> GDP + G00004 (R05973, EC 2.4.1.132). Catalysed by alpha-1,3/alpha-1,6-mannosyltransferase: Alg2 (6558083).
G00005 + GDP-D-mannose <=> G10526 + GDP (R06127, EC 2.4.1.131). Catalysed by alpha-1,2-mannosyltransferase: Alg11 (6558549).
G10526 + GDP-D-mannose <=> G00006 + GDP (R06128, EC 2.4.1.131). Catalysed by alpha-1,2-mannosyltransferase: Alg11.
GDP-D-mannose + G00004 <=> GDP + G00005 (R06238, EC 2.4.1.257). Catalysed by alpha-1,3/alpha-1,6-mannosyltransferase: Alg2.
Dolichyl phosphate D-mannose + G00006 <=> Dolichyl phosphate + G10595 (R06258, EC 2.4.1.258). Catalysed by alpha-1,3-mannosyltransferase: Alg3 (6560212).
Dolichyl phosphate D-mannose + G10596 <=> Dolichyl phosphate + G10597 (R06260, EC 2.4.1.260). Catalysed by alpha-1,6-mannosyltransferase: Alg12 (6568493).
Dolichyl phosphate D-mannose + G10597 <=> Dolichyl phosphate + G00007 (R06261, EC 2.4.1.261). Catalysed by alpha-1,2-mannosyltransferase: Alg9 (6568311).

Interactions and regulation (reference wiring, genes placed by orthology):
alpha-Man-Ib is linked to alpha-Man-Ia (relation type not given).
alpha-Man-Ia is linked to 6559332 [MGAT1] (relation type not given).
6559332 [MGAT1] is linked to alpha-Man-IIa (relation type not given).
alpha-Man-IIa is linked to Mgat2/6567063 [MGAT2] (relation type not given).
FucTA is linked to Hexo1/Hexo2 (relation type not given).

Other genes on the map:
Hexo1 (6558605): chitooligosaccharidolytic beta-N-acetylglucosaminidase [K12373; EC 3.2.1.52]
Hexo2 (6566225): chitooligosaccharidolytic beta-N-acetylglucosaminidase [K12373; EC 3.2.1.52]

Modules complete in this genome:
N-glycosylation by oligosaccharyltransferase (M00072)
